O-Antigen nucleotide sugar biosynthesis - Halomonas qaidamensis
KEGG pathway hqd00541
Organism: Halomonas qaidamensis (Prokaryotes > Bacteria > other Gammaproteobacteria > Halomonas)
Derived from the reference map by orthology, which does not show that the pathway is active here.
Class: Metabolism > Glycan biosynthesis and metabolism

[ADP-LDmanHep biosynthesis, sedoheptulose-7P => ADP-LDmanHep (module M00064, complete in this genome)]
(1) Sedoheptulose 7-phosphate <=> D-glycero-beta-D-manno-Heptose 7-phosphate (R05645, EC 5.3.1.28). Catalysed by D-sedoheptulose 7-phosphate isomerase: K1Y77_10100.
(2) D-glycero-beta-D-manno-Heptose 7-phosphate => D-glycero-beta-D-manno-Heptose 1,7-bisphosphate. ATP + D-glycero-beta-D-manno-Heptose 7-phosphate <=> ADP + D-glycero-beta-D-manno-Heptose 1,7-bisphosphate (R05646, EC 2.7.1.167). Catalysed by D-beta-D-heptose 7-phosphate kinase / D-beta-D-heptose 1-phosphate adenosyltransferase: hldE (K1Y77_00080).
(3) D-glycero-beta-D-manno-Heptose 1,7-bisphosphate => D-glycero-beta-D-manno-Heptose 1-phosphate. D-glycero-beta-D-manno-Heptose 1,7-bisphosphate + H2O <=> D-glycero-beta-D-manno-Heptose 1-phosphate + Orthophosphate (R05647, EC 3.1.3.82). Catalysed by D-glycero-D-manno-heptose 1,7-bisphosphate phosphatase: gmhB (K1Y77_00025).
(4) D-glycero-beta-D-manno-Heptose 1-phosphate => ADP-D-glycero-beta-D-manno-heptose. ATP + D-glycero-beta-D-manno-Heptose 1-phosphate <=> Diphosphate + ADP-D-glycero-beta-D-manno-heptose (R05644, EC 2.7.7.70). Catalysed by D-beta-D-heptose 7-phosphate kinase / D-beta-D-heptose 1-phosphate adenosyltransferase: hldE.
(5) ADP-D-glycero-beta-D-manno-heptose <=> ADP-L-glycero-beta-D-manno-heptose (R05176, EC 5.1.3.20). Catalysed by ADP-L-glycero-D-manno-heptose 6-epimerase: rfaD (K1Y77_00040).

[CMP-KDO biosynthesis, ribulose-5P => CMP-KDO (module M00063, complete in this genome)]
(1) D-Ribulose 5-phosphate <=> D-Arabinose 5-phosphate. D-Arabinose 5-phosphate <=> D-Ribulose 5-phosphate (R01530, EC 5.3.1.13). Catalysed by arabinose-5-phosphate isomerase: K1Y77_10210.
(2) D-Arabinose 5-phosphate => 3-Deoxy-D-manno-octulosonate 8-phosphate. 3-Deoxy-D-manno-octulosonate 8-phosphate + Orthophosphate <=> Phosphoenolpyruvate + D-Arabinose 5-phosphate + H2O (R03254, EC 2.5.1.55). Catalysed by 2-dehydro-3-deoxyphosphooctonate aldolase (KDO 8-P synthase): kdsA (K1Y77_03505).
(3) 3-Deoxy-D-manno-octulosonate 8-phosphate => 3-Deoxy-D-manno-octulosonate. 3-Deoxy-D-manno-octulosonate 8-phosphate + H2O <=> 3-Deoxy-D-manno-octulosonate + Orthophosphate (R03350, EC 3.1.3.45). Catalysed by 3-deoxy-D-manno-octulosonate 8-phosphate phosphatase (KDO 8-P phosphatase): K1Y77_10215.
(4) 3-Deoxy-D-manno-octulosonate => CMP-3-deoxy-D-manno-octulosonate. CTP + 3-Deoxy-D-manno-octulosonate <=> Diphosphate + CMP-3-deoxy-D-manno-octulosonate (R03351, EC 2.7.7.38). Catalysed by 3-deoxy-manno-octulosonate cytidylyltransferase (CMP-KDO synthetase): kdsB (K1Y77_09935), K1Y77_11150.

[dTDP-L-Rha biosynthesis, Glc-1P => dTDP-L-Rha (module M00793, complete in this genome)]
(1) D-Glucose 1-phosphate => dTDP-glucose. dTTP + D-Glucose 1-phosphate <=> Diphosphate + dTDP-glucose (R02328, EC 2.7.7.24). Catalysed by glucose-1-phosphate thymidylyltransferase: rfbA (K1Y77_11210).
(2) dTDP-glucose => dTDP-4-oxo-6-deoxy-D-glucose. dTDP-glucose <=> dTDP-4-oxo-6-deoxy-D-glucose + H2O (R06513, EC 4.2.1.46). Catalysed by dTDP-glucose 4,6-dehydratase: rfbB (K1Y77_11225).
(3) dTDP-4-oxo-6-deoxy-D-glucose <=> dTDP-4-dehydro-beta-L-rhamnose (R06514, EC 5.1.3.13). Catalysed by dTDP-4-dehydrorhamnose 3,5-epimerase: rfbC (K1Y77_11205).
(4) dTDP-4-dehydro-beta-L-rhamnose => dTDP-L-rhamnose. dTDP-L-rhamnose + NADP+ <=> dTDP-4-dehydro-beta-L-rhamnose + NADPH + H+ (R02777, EC 1.1.1.133). Catalysed by dTDP-4-dehydrorhamnose reductase: K1Y77_00690, rfbD (K1Y77_11215).

[UDP-ManNAcA biosynthesis, UDP-GlcNAc => UDP-ManNAcA (module M01014, complete in this genome)]
(1) UDP-N-acetyl-alpha-D-glucosamine <=> UDP-N-acetyl-D-mannosamine (R00420, EC 5.1.3.14). Catalysed by UDP-N-acetylglucosamine 2-epimerase (non-hydrolysing): wecB (K1Y77_11185).
(2) UDP-N-acetyl-D-mannosamine => UDP-N-acetyl-D-mannosaminouronate. UDP-N-acetyl-D-mannosamine + 2 NAD+ + H2O <=> UDP-N-acetyl-D-mannosaminouronate + 2 NADH + 2 H+ (R03317, EC 1.1.1.336). Catalysed by UDP-N-acetyl-D-mannosaminuronic acid dehydrogenase: wecC (K1Y77_11180).

[GDP-DDmanHep biosynthesis, sedoheptulose-7P => GDP-DDmanHep (module M01028, partly present)]
(1) Sedoheptulose 7-phosphate <=> D-glycero-alpha-D-manno-Heptose 7-phosphate (R09769, EC 5.3.1.28). Catalysed by D-sedoheptulose 7-phosphate isomerase: K1Y77_10100.
(2) D-glycero-alpha-D-manno-Heptose 7-phosphate => D-glycero-alpha-D-manno-Heptose 1,7-bisphosphate. Reaction R09770. No gene is listed for this step.
(3) D-glycero-alpha-D-manno-Heptose 1,7-bisphosphate => D-glycero-alpha-D-manno-Heptose 1-phosphate. D-glycero-alpha-D-manno-Heptose 1,7-bisphosphate + H2O <=> D-glycero-alpha-D-manno-Heptose 1-phosphate + Orthophosphate (R09771, EC 3.1.3.83). Catalysed by D-glycero-D-manno-heptose 1,7-bisphosphate phosphatase: gmhB.
(4) D-glycero-alpha-D-manno-Heptose 1-phosphate => GDP-D-glycero-alpha-D-manno-heptose. Reaction R09772. No gene is listed for this step.

[Further reactions]
  UDP-glucose => UDP-glucuronate. UDP-glucose + H2O + 2 NAD+ <=> UDP-glucuronate + 2 NADH + 2 H+ (R00286, EC 1.1.1.22). Catalysed by UDPglucose 6-dehydrogenase: K1Y77_08500, K1Y77_11100.
  CDP-4-dehydro-6-deoxy-D-glucose => CDP-4-dehydro-3,6-dideoxy-D-glucose. CDP-4-dehydro-3,6-dideoxy-D-glucose + NAD+ + H2O <=> CDP-4-dehydro-6-deoxy-D-glucose + NADH + H+ (R03391, EC 1.17.1.1). Catalysed by CDP-4-dehydro-6-deoxyglucose reductase, E3: K1Y77_13880.
  CDP-4-dehydro-6-deoxy-D-glucose => CDP-4-dehydro-3,6-dideoxy-D-glucose. CDP-4-dehydro-3,6-dideoxy-D-glucose + NADP+ + H2O <=> CDP-4-dehydro-6-deoxy-D-glucose + NADPH + H+ (R03392, EC 1.17.1.1). Catalysed by CDP-4-dehydro-6-deoxyglucose reductase, E3: K1Y77_13880.
  D-Mannose 1-phosphate <=> GDP-mannose. GTP + D-Mannose 1-phosphate <=> Diphosphate + GDP-mannose (R00885, EC 2.7.7.13). Catalysed by mannose-1-phosphate guanylyltransferase: K1Y77_04500.
  D-Glucose 1-phosphate <=> UDP-glucose. UTP + D-Glucose 1-phosphate <=> Diphosphate + UDP-glucose (R00289, EC 2.7.7.9). Catalysed by UTP--glucose-1-phosphate uridylyltransferase: K1Y77_11070.
  N-Acetyl-alpha-D-glucosamine 1-phosphate => UDP-N-acetyl-alpha-D-glucosamine. UTP + N-Acetyl-alpha-D-glucosamine 1-phosphate <=> Diphosphate + UDP-N-acetyl-alpha-D-glucosamine (R00416, EC 2.7.7.23). Catalysed by bifunctional UDP-N-acetylglucosamine pyrophosphorylase / glucosamine-1-phosphate N-acetyltransferase: glmU (K1Y77_16810).

[Modules complete in this genome]
  CMP-KDO biosynthesis, ribulose-5P => CMP-KDO (M00063)
  ADP-LDmanHep biosynthesis, sedoheptulose-7P => ADP-LDmanHep (M00064)
  dTDP-L-Rha biosynthesis, Glc-1P => dTDP-L-Rha (M00793)
  UDP-ManNAcA biosynthesis, UDP-GlcNAc => UDP-ManNAcA (M01014)
